A KEGG organism pathway
Organism: Glutamicibacter protophormiae (Prokaryotes > Bacteria > Actinomycetota > Glutamicibacter)
Genes are placed on KEGG's reference pathway by orthology. The organism may not use every step.
Only part of this genome's gene assignments is listed here.

Reactions:
- 2-Oxo-3-hydroxy-4-phosphobutanoate <=> O-Phospho-4-hydroxy-L-threonine. O-Phospho-4-hydroxy-L-threonine + 2-Oxoglutarate <=> 2-Oxo-3-hydroxy-4-phosphobutanoate + L-Glutamate (R05085, EC 2.6.1.52). Catalysed by phosphoserine aminotransferase: JQN66_03080.
- D-Ribose 5-phosphate + D-Glyceraldehyde 3-phosphate + L-Glutamine => Pyridoxal phosphate. D-Ribose 5-phosphate + D-Glyceraldehyde 3-phosphate + L-Glutamine <=> Pyridoxal phosphate + L-Glutamate + 3 H2O + Orthophosphate (R10089, EC 4.3.3.6). Catalysed by pyridoxal 5'-phosphate synthase pdxS subunit: pdxS (JQN66_09005); pyridoxal 5'-phosphate synthase pdxT subunit: pdxT (JQN66_08965).
- O-Phospho-4-hydroxy-L-threonine => 4-Hydroxy-L-threonine. O-Phospho-4-hydroxy-L-threonine + H2O <=> 4-Hydroxy-L-threonine + Orthophosphate (R05086, EC 4.2.3.1). Catalysed by threonine synthase: JQN66_06490.
- Pyridoxal => Pyridoxal phosphate. ATP + Pyridoxal <=> ADP + Pyridoxal phosphate (R00174, EC 2.7.1.35). Catalysed by pyridoxine kinase: JQN66_01845, JQN66_17400.
- Pyridoxine => Pyridoxine phosphate. ATP + Pyridoxine <=> ADP + Pyridoxine phosphate (R01909, EC 2.7.1.35). Catalysed by pyridoxine kinase: JQN66_01845, JQN66_17400.
- Pyridoxamine => Pyridoxamine phosphate. ATP + Pyridoxamine <=> ADP + Pyridoxamine phosphate (R02493, EC 2.7.1.35). Catalysed by pyridoxine kinase: JQN66_01845, JQN66_17400.

Name of this pathway: Vitamin B6 metabolism - Glutamicibacter protophormiae
KEGG pathway gpr00750
Class: Metabolism > Metabolism of cofactors and vitamins

Modules complete in this genome:
- Pyridoxal phosphate biosynthesis, R5P + glyceraldehyde-3P + glutamine => pyridoxal-P (M00916)
